Molybdopterin biosynthesis in Rhodoferax saidenbachensis

Class: Cofactor biosynthesis. Proteins placed by automatic annotation (unreviewed entries).

Member: molybdopterin synthase (EC 2.8.1.12). Genes: RS694_08685 (A0A1P8K9C2)
  2 [molybdopterin-synthase sulfur-carrier protein]-C-terminal-Gly-aminoethanethioate + cyclic pyranopterin phosphate + H2O = molybdopterin + 2 [molybdopterin-synthase sulfur-carrier protein]-C-terminal Gly-Gly + 2 H(+) [RHEA:26333]
Member: molybdopterin adenylyltransferase (EC 2.7.7.75). Genes: RS694_14150 (A0A1P8KFY6)
  molybdopterin + ATP + H(+) = adenylyl-molybdopterin + diphosphate [RHEA:31331]
Member: molybdopterin molybdotransferase (EC 2.10.1.1). Genes: RS694_08670 (A0A1P8K9C9)
  adenylyl-molybdopterin + molybdate = Mo-molybdopterin + AMP + H(+) [RHEA:35047]
Member: GTP 3',8-cyclase (EC 4.1.99.22). Genes: moaA (RS694_07475, A0A1P8K8R3)
  GTP + AH2 + S-adenosyl-L-methionine = (8S)-3',8-cyclo-7,8-dihydroguanosine 5'-triphosphate + 5'-deoxyadenosine + L-methionine + A + H(+) [RHEA:49576]
Member: cyclic pyranopterin monophosphate synthase (EC 4.6.1.17). Genes: moaC (RS694_14980, A0A1P8KCI9), moaC (RS694_19430, A0A1P8KET9)
  (8S)-3',8-cyclo-7,8-dihydroguanosine 5'-triphosphate = cyclic pyranopterin phosphate + diphosphate [RHEA:49580]
Other members. Genes: RS694_08675 (A0A1P8KFF4)
